KDO(2)-lipid A biosynthesis in Tistrella mobilis KA081020-065

Class: Glycolipid biosynthesis. Proteins placed by automatic annotation (unreviewed entries).

Other members. Genes: acpP (TMO_1864, I3TLR5)
